Organism: Lupinus albus
Source: MapMan bin assignment (PLAZA 5.0)

Genes assigned to this bin (4):
Lalb_Chr03g0026341 Lalb_Chr24g0397091 Lalb_Chr20g0122821 Lalb_Chr15g0090371

MapMan bin: Solute transport > carrier-mediated transport > IT superfamily > DASS family > dicarboxylate:malate antiporter (DIT)
Identifier: 24.2.7.1.2
Parent bin: Solute transport > carrier-mediated transport > IT superfamily > DASS family
